Protein lipoylation via exogenous pathway in Streptococcus chosunensis

Class: Protein modification. Proteins placed by automatic annotation (unreviewed entries).

Sub-pathway: protein N(6)-(lipoyl)lysine from lipoate
Step 1 of 2: lipoate--protein ligase (EC 6.3.1.20). Genes: D7D54_02505 (A0A3B0BJ06)
  L-lysyl-[lipoyl-carrier protein] + (R)-lipoate + ATP = N(6)-[(R)-lipoyl]-L-lysyl-[lipoyl-carrier protein] + AMP + diphosphate + H(+) [RHEA:49288]
